TRNA-queuosine biosynthesis in Paludibacterium denitrificans

Class: tRNA modification. Proteins placed by automatic annotation (unreviewed entries).

Member: preQ1 synthase (EC 1.7.1.13). Genes: queF (GKE73_11190, A0A844GEZ3)
  7-aminomethyl-7-carbaguanine + 2 NADP(+) = 7-cyano-7-carbaguanine + 2 NADPH + 3 H(+) [RHEA:13409]
